Pathway: beta-Alanine metabolism - Heyndrickxia vini
KEGG pathway bvj00410
Organism: Heyndrickxia vini (Prokaryotes > Bacteria > Bacilli > Heyndrickxia)
Projected from a reference pathway through KEGG orthologs, so not all of it need apply to this organism.
Only part of this genome's gene assignments is listed here.
Class: Metabolism > Metabolism of other amino acids

## Reactions
  Propanoyl-CoA <=> Propenoyl-CoA. Electron-transferring flavoprotein + Propanoyl-CoA <=> Reduced electron-transferring flavoprotein + Propenoyl-CoA (R04432, EC 1.3.8.1). Catalysed by butyryl-CoA dehydrogenase: I5776_20110.
  Propenoyl-CoA <=> 3-Hydroxypropionyl-CoA. 3-Hydroxypropionyl-CoA <=> Propenoyl-CoA + H2O (R03045, EC 4.2.1.17). Catalysed by enoyl-CoA hydratase: I5776_15120.
  beta-Alanine => Pantothenate. ATP + (R)-Pantoate + beta-Alanine <=> AMP + Diphosphate + Pantothenate (R02473, EC 6.3.2.1). Catalysed by pantoate--beta-alanine ligase: I5776_09250.
  L-Aspartate => beta-Alanine. L-Aspartate <=> beta-Alanine + CO2 (R00489, EC 4.1.1.11). Catalysed by aspartate 1-decarboxylase: panD (I5776_09255).
  3-Aminopropanal => beta-Alanine. 3-Aminopropanal + NAD+ + H2O <=> beta-Alanine + NADH + H+ (R00904, EC 1.2.1.3). Catalysed by aldehyde dehydrogenase (NAD+): I5776_09835, I5776_14835.
  4-Aminobutyraldehyde => 4-Aminobutanoate. 4-Aminobutyraldehyde + NAD+ + H2O <=> 4-Aminobutanoate + NADH + H+ (R02549, EC 1.2.1.3). Catalysed by aldehyde dehydrogenase (NAD+): I5776_09835, I5776_14835.
